Organism: Tripterygium wilfordii
Source: MapMan bin assignment (PLAZA 5.0)

TFIIa basal factor heterodimer (4):
TWI09G0135, TWI56G0439, TWI73G1055, TWI75G0827

Basal factor (2):
TWI53G1442, TWI77G0498

TFIIe basal factor heterodimer (4):
TWI81G0274, TWI36G0215, TWI81G0588, TWI15G1168

TFIIf basal factor heterodimer (3):
TWI56G0427, TWI63G0294, TWI63G0585

TFIIh basal factor complex (16):
TWI15G1061, TWI15G1070, TWI15G1203, TWI18G0619, TWI23G0485, TWI23G0758, TWI34G1522, TWI38G1357, TWI39G0794, TWI60G0025, TWI60G0887, TWI63G0575, TWI75G0111, TWI77G0094, TWI79G0333, TWI81G0502

TATA box-binding protein (TBP) regulation (7):
TWI15G0382 TWI15G0844 TWI31G1036 TWI32G0549 TWI81G0966 TWI63G0515 TWI60G0348

SNAP snRNA factor complex (7):
TWI09G0688, TWI34G0112, TWI34G1386, TWI38G1364, TWI60G1411, TWI63G0464, TWI81G0236

MapMan bin: RNA biosynthesis > RNA polymerase II-dependent transcription > transcription initiation
Identifier: 15.3.3
Parent bin: RNA biosynthesis > RNA polymerase II-dependent transcription
Child terms with annotated genes: RNA biosynthesis > RNA polymerase II-dependent transcription > transcription initiation > TFIIa basal transcription factor heterodimer (4); RNA biosynthesis > RNA polymerase II-dependent transcription > transcription initiation > basal transcription factor (TFIIb) (2); RNA biosynthesis > RNA polymerase II-dependent transcription > transcription initiation > TFIIe basal transcription factor heterodimer (4); RNA biosynthesis > RNA polymerase II-dependent transcription > transcription initiation > TFIIf basal transcription factor heterodimer (3); RNA biosynthesis > RNA polymerase II-dependent transcription > transcription initiation > TFIIh basal transcription factor complex (16); RNA biosynthesis > RNA polymerase II-dependent transcription > transcription initiation > TATA box-binding protein (TBP) regulation (7); RNA biosynthesis > RNA polymerase II-dependent transcription > transcription initiation > SNAP snRNA transcription factor complex (7)
